Organism: Cenchrus purpureus
Source: MapMan bin assignment (PLAZA 5.0)

Precursor Z (4):
GWHGAORA023993, GWHGAORA033865, GWHGAORA041098, GWHGAORA061906

Molybdopterin (11):
GWHGAORA024032 GWHGAORA021979 GWHGAORA059443 GWHGAORA058302 GWHGAORA053431 GWHGAORA015290 GWHGAORA017188 GWHGAORA021953 GWHGAORA015275 GWHGAORA062534 GWHGAORA021977

Ion insertion (2):
GWHGAORA020958 GWHGAORA063472

Modification (2):
GWHGAORA029141, GWHGAORA057317

MapMan bin: Coenzyme metabolism > molybdenum cofactor biosynthesis
Identifier: 7.1
Parent bin: Coenzyme metabolism
Child terms with annotated genes: Coenzyme metabolism > molybdenum cofactor biosynthesis > precursor Z biosynthesis (4); Coenzyme metabolism > molybdenum cofactor biosynthesis > molybdopterin biosynthesis (11); Coenzyme metabolism > molybdenum cofactor biosynthesis > molybdenum ion insertion (2); Coenzyme metabolism > molybdenum cofactor biosynthesis > modification (2)
